Adenosylcobalamin biosynthesis in Kangiella sediminilitoris

Class: Cofactor biosynthesis. Proteins placed by automatic annotation (unreviewed entries).

Sub-pathway: adenosylcobalamin from cob(II)yrinate a,c-diamide
Step 2 of 7: corrinoid adenosyltransferase (EC 2.5.1.17). Genes: KS2013_813 (A0A1B3B9X7)
  2 cob(II)alamin + reduced [electron-transfer flavoprotein] + 2 ATP = 2 adenosylcob(III)alamin + 2 triphosphate + oxidized [electron-transfer flavoprotein] + 3 H(+) [RHEA:28671]
  2 cob(II)yrinate a,c diamide + reduced [electron-transfer flavoprotein] + 2 ATP = 2 adenosylcob(III)yrinate a,c-diamide + 2 triphosphate + oxidized [electron-transfer flavoprotein] + 3 H(+) [RHEA:11528]
